EMBL GEMs Staphylococcus auricularis DSM 20609: Methylglyoxal Metabolism
Organism: Staphylococcus auricularis DSM 20609
4 reactions and 3 genes.
The model file names no subsystems; reactions are grouped by the subsystem or pathway that their identifiers have in BiGG, VMH, KEGG or MetaCyc, so a group may be only a fragment of its pathway.

1. Hydroxyacylglutathione hydrolase, EC 3.1.2.6
   H2O + (R)-S-Lactoylglutathione → Reduced glutathione + H+ + D-Lactate  (cytosol)
   Genes: I6G39_RS05830

2. Lacaldehyde reductase (R-propane-1,2-diol forming), EC 1.1.1.77
   H+ + D-Lactaldehyde + NADH ⇌ (R)-Propane-1,2-diol + NAD+  (cytosol)

3. Methylglyoxal synthase, EC 4.2.3.3
   Dihydroxyacetone phosphate → Methylglyoxal + Phosphate  (cytosol)
   Genes: I6G39_RS04030 (can also be spontaneous)

4. Aldose reductase (methylglyoxal), EC 1.1.1.-
   H+ + Methylglyoxal + NADPH → Acetol + NADP+  (cytosol)
   Genes: I6G39_RS09245